Dimethylallyl diphosphate biosynthesis in Ureibacillus chungkukjangi

Class: Isoprenoid biosynthesis. Proteins placed by automatic annotation (unreviewed entries).

Sub-pathway: dimethylallyl diphosphate from (2E)-4-hydroxy-3-methylbutenyl diphosphate
Step 1 of 1: 4-hydroxy-3-methylbut-2-enyl diphosphate reductase (EC 1.17.7.4). Genes: ispH (BJ095_12446, A0A318THT8)
  isopentenyl diphosphate + 2 oxidized [2Fe-2S]-[ferredoxin] + H2O = (2E)-4-hydroxy-3-methylbut-2-enyl diphosphate + 2 reduced [2Fe-2S]-[ferredoxin] + 2 H(+) [RHEA:24488]
  dimethylallyl diphosphate + 2 oxidized [2Fe-2S]-[ferredoxin] + H2O = (2E)-4-hydroxy-3-methylbut-2-enyl diphosphate + 2 reduced [2Fe-2S]-[ferredoxin] + 2 H(+) [RHEA:24825]
